Riboflavin biosynthesis in Phocaeicola dorei CL02T12C06

Class: Cofactor biosynthesis. Proteins placed by automatic annotation (unreviewed entries).

Sub-pathway: 2-hydroxy-3-oxobutyl phosphate from D-ribulose 5-phosphate
Step 1 of 1: 3,4-dihydroxy-2-butanone-4-phosphate synthase (EC 4.1.99.12). Genes: HMPREF1064_04325 (I8VQF8)
  D-ribulose 5-phosphate = (2S)-2-hydroxy-3-oxobutyl phosphate + formate + H(+) [RHEA:18457]
Step 1 of 1: 3,4-dihydroxy-2-butanone-4-phosphate synthase (EC 4.1.99.12); GTP cyclohydrolase II (EC 3.5.4.25). Genes: ribBA (HMPREF1064_02169, I9QXU3)
  D-ribulose 5-phosphate = (2S)-2-hydroxy-3-oxobutyl phosphate + formate + H(+) [RHEA:18457]
  GTP + 4 H2O = 2,5-diamino-6-hydroxy-4-(5-phosphoribosylamino)-pyrimidine + formate + 2 phosphate + 3 H(+) [RHEA:23704]

Sub-pathway: 5-amino-6-(D-ribitylamino)uracil from GTP
Step 2 of 4: diaminohydroxyphosphoribosylaminopyrimidine deaminase (EC 3.5.4.26); 5-amino-6-(5-phosphoribosylamino)uracil reductase (EC 1.1.1.193). Genes: HMPREF1064_01861 (I9R0Y8)
  2,5-diamino-6-hydroxy-4-(5-phosphoribosylamino)-pyrimidine + H2O + H(+) = 5-amino-6-(5-phospho-D-ribosylamino)uracil + NH4(+) [RHEA:21868]
  5-amino-6-(5-phospho-D-ribitylamino)uracil + NADP(+) = 5-amino-6-(5-phospho-D-ribosylamino)uracil + NADPH + H(+) [RHEA:17845]

Sub-pathway: riboflavin from 2-hydroxy-3-oxobutyl phosphate and 5-amino-6-(D-ribitylamino)uracil
Step 1 of 2: 6,7-dimethyl-8-ribityllumazine synthase (EC 2.5.1.78). Genes: ribH (HMPREF1064_00609, I8WMH7)
  (2S)-2-hydroxy-3-oxobutyl phosphate + 5-amino-6-(D-ribitylamino)uracil = 6,7-dimethyl-8-(1-D-ribityl)lumazine + phosphate + 2 H2O + H(+) [RHEA:26152]
